Pathway: Biosynthesis of various antibiotics - Kitasatospora setae
KEGG pathway ksk00998
Organism: Kitasatospora setae (Prokaryotes > Bacteria > Actinomycetota > Kitasatospora)
Projected from a reference pathway through KEGG orthologs, so not all of it need apply to this organism.
Class: Metabolism > Biosynthesis of other secondary metabolites

Reactions:
Pentalenene => Pentalen-13-al. Pentalenene + 4 Reduced ferredoxin + 4 H+ + 2 Oxygen <=> Pentalen-13-al + 4 Oxidized ferredoxin + 3 H2O (R09814, EC 1.14.15.32). Catalysed by pentalenene oxygenase: KSE_03600.
Anthraniloyl-CoA => 2-Methylquinolin-4-ol. Anthraniloyl-CoA + 2 Malonyl-CoA <=> 2-Methylquinolin-4-ol + 3 CO2 + 3 CoA (R12049, EC 2.3.1.-). Catalysed by acyl carrier protein: acpP1 (KSE_24990), acpP2 (KSE_27330), KSE_42320, acpP3 (KSE_42380), KSE_59450, KSE_65140, KSE_65880, KSE_65970, KSE_67400, KSE_67500, acpP4 (KSE_73350).
Phosphoenolpyruvate <=> 3-Phosphonopyruvate (R00661, EC 5.4.2.9). Catalysed by phosphoenolpyruvate phosphomutase: KSE_22660.
L-Aspartate => (2S)-2-Nitrobutanedioate. L-Aspartate + 3 NADPH + 3 H+ + 3 Oxygen <=> (2S)-2-Nitrobutanedioate + 3 NADP+ + 4 H2O (R12907, EC 1.14.13.248). Catalysed by L-aspartate N-monooxygenase (nitrosuccinate-forming): KSE_07780, KSE_59000.
(2S)-2-Nitrobutanedioate => Nitrite. (2S)-2-Nitrobutanedioate <=> Fumarate + Nitrite (R12947, EC 4.3.99.5). Catalysed by nitrosuccinate lyase: KSE_07790.
O-Phospho-L-serine => N-[(2S)-2-Amino-2-carboxyethyl]-L-glutamate. O-Phospho-L-serine + L-Glutamate <=> N-[(2S)-2-Amino-2-carboxyethyl]-L-glutamate + Orthophosphate (R11705, EC 2.5.1.140). Catalysed by N-(2-amino-2-carboxyethyl)-L-glutamate synthase: KSE_22670, KSE_42350.
